Pentose phosphate pathway in Pseudooceanicola nitratireducens

Class: Carbohydrate degradation. Proteins placed by automatic annotation (unreviewed entries).

Sub-pathway: D-ribose 5-phosphate from D-ribulose 5-phosphate (non-oxidative stage)
Step 1 of 1: ribose-5-phosphate isomerase (EC 5.3.1.6). Genes: rpiA (SAMN05421762_2769, A0A1I1N5Q8)
  aldehydo-D-ribose 5-phosphate = D-ribulose 5-phosphate [RHEA:14657]

Sub-pathway: D-glyceraldehyde 3-phosphate and beta-D-fructose 6-phosphate from D-ribose 5-phosphate and D-xylulose 5-phosphate (non-oxidative stage)
Step 2 of 3: transaldolase (EC 2.2.1.2). Genes: tal (SAMN05421762_2895, A0A1I1NCX1)
  D-sedoheptulose 7-phosphate + D-glyceraldehyde 3-phosphate = D-erythrose 4-phosphate + beta-D-fructose 6-phosphate [RHEA:17053]

Sub-pathway: D-ribulose 5-phosphate from D-glucose 6-phosphate (oxidative stage)
Step 1 of 3: glucose-6-phosphate dehydrogenase (NADP(+)) (EC 1.1.1.49); glucose-6-phosphate dehydrogenase [NAD(P)(+)] (EC 1.1.1.363). Genes: zwf (SAMN05421762_1988, A0A1I1LJW9)
  D-glucose 6-phosphate + NADP(+) = 6-phospho-D-glucono-1,5-lactone + NADPH + H(+) [RHEA:15841]
Step 2 of 3: 6-phosphogluconolactonase (EC 3.1.1.31). Genes: pgl (SAMN05421762_1987, A0A1I1LJW4)
  6-phospho-D-glucono-1,5-lactone + H2O = 6-phospho-D-gluconate + H(+) [RHEA:12556]
